Phenylalanine, tyrosine and tryptophan biosynthesis - Candidatus Hoaglandella endobia
KEGG pathway hed00400
Organism: Candidatus Hoaglandella endobia (Prokaryotes > Bacteria > Enterobacteria > Hoaglandella)
Derived from the reference map by orthology, which does not show that the pathway is active here.
Class: Metabolism > Amino acid metabolism

[Tryptophan biosynthesis, chorismate => tryptophan (module M00023, partly present)]
1) Chorismate => Anthranilate. Chorismate + Ammonia <=> Anthranilate + Pyruvate + H2O (R00985, EC 4.1.3.27). Catalysed by anthranilate synthase component I: trpE (TPER_HE00037); anthranilate synthase component II: trpG (TPER_HE00038). Alternatively: Chorismate + L-Glutamine <=> Anthranilate + Pyruvate + L-Glutamate (R00986, EC 4.1.3.27). Catalysed by anthranilate synthase component I: trpE; anthranilate synthase component II: trpG.
2) Anthranilate <=> N-(5-Phospho-D-ribosyl)anthranilate. Reaction R01073. No gene is listed for this step.
3) N-(5-Phospho-D-ribosyl)anthranilate <=> 1-(2-Carboxyphenylamino)-1-deoxy-D-ribulose 5-phosphate (R03509, EC 5.3.1.24). Catalysed by indole-3-glycerol phosphate synthase / phosphoribosylanthranilate isomerase: trpC (TPER_HE00040).
4) 1-(2-Carboxyphenylamino)-1-deoxy-D-ribulose 5-phosphate <=> Indoleglycerol phosphate. 1-(2-Carboxyphenylamino)-1-deoxy-D-ribulose 5-phosphate <=> Indoleglycerol phosphate + CO2 + H2O (R03508, EC 4.1.1.48). Catalysed by indole-3-glycerol phosphate synthase / phosphoribosylanthranilate isomerase: trpC.
5) Indoleglycerol phosphate <=> L-Tryptophan. L-Serine + Indoleglycerol phosphate <=> L-Tryptophan + D-Glyceraldehyde 3-phosphate + H2O (R02722, EC 4.2.1.20). Catalysed by tryptophan synthase alpha chain: trpA (TPER_HE00042); tryptophan synthase beta chain: trpB (TPER_HE00041).

[Further reactions]
- 3-Dehydroquinate <=> 3-Dehydroshikimate. 3-Dehydroquinate <=> 3-Dehydroshikimate + H2O (R03084, EC 4.2.1.10). Catalysed by 3-dehydroquinate dehydratase II: aroQ (TPER_HE00544).
- Shikimate => Shikimate 3-phosphate. ATP + Shikimate <=> ADP + Shikimate 3-phosphate (R02412, EC 2.7.1.71). Catalysed by shikimate kinase: aroK (TPER_HE00448).
- Shikimate 3-phosphate <=> 5-O-(1-Carboxyvinyl)-3-phosphoshikimate. Phosphoenolpyruvate + Shikimate 3-phosphate <=> Orthophosphate + 5-O-(1-Carboxyvinyl)-3-phosphoshikimate (R03460, EC 2.5.1.19). Catalysed by 3-phosphoshikimate 1-carboxyvinyltransferase: aroA (TPER_HE00528).
- Phenylpyruvate <=> L-Phenylalanine. L-Phenylalanine + 2-Oxoglutarate <=> Phenylpyruvate + L-Glutamate (R00694, EC 2.6.1.57). Catalysed by aromatic-amino-acid transaminase: tyrB (TPER_HE00554).
- 3-(4-Hydroxyphenyl)pyruvate <=> L-Tyrosine. L-Tyrosine + 2-Oxoglutarate <=> 3-(4-Hydroxyphenyl)pyruvate + L-Glutamate (R00734, EC 2.6.1.57). Catalysed by aromatic-amino-acid transaminase: tyrB.
- Prephenate => L-Arogenate. Oxaloacetate + L-Arogenate <=> L-Aspartate + Prephenate (R01731, EC 2.6.1.57). Catalysed by aromatic-amino-acid transaminase: tyrB.
- Indoleglycerol phosphate <=> Indole. Indoleglycerol phosphate <=> Indole + D-Glyceraldehyde 3-phosphate (R02340, EC 4.2.1.20). Catalysed by tryptophan synthase alpha chain: trpA; tryptophan synthase beta chain: trpB.
- Indole => L-Tryptophan. L-Serine + Indole <=> L-Tryptophan + H2O (R00674, EC 4.2.1.20). Catalysed by tryptophan synthase alpha chain: trpA; tryptophan synthase beta chain: trpB.
